FAD biosynthesis in Phenylobacterium hankyongense

Class: Cofactor biosynthesis. Proteins placed by automatic annotation (unreviewed entries).

Sub-pathway: FAD from FMN
Step 1 of 1: FAD synthase (EC 2.7.7.2); riboflavin kinase (EC 2.7.1.26). Genes: DJ021_04865 (A0A328AX02)
  FMN + ATP + H(+) = FAD + diphosphate [RHEA:17237]
  riboflavin + ATP = FMN + ADP + H(+) [RHEA:14357]
